Protein homeostasis > ubiquitin-proteasome system > membrane-associated protein degradation > ER-associated protein degradation (ERAD) > delivery to proteasome > ubiquitin shuttling factor (DSK2)
Triticum turgidum, MapMan bin assignment (PLAZA 5.0)

Identifier: 19.2.4.2.4.3
Parent bin: Protein homeostasis > ubiquitin-proteasome system > membrane-associated protein degradation > ER-associated protein degradation (ERAD) > delivery to proteasome

Genes assigned to this bin (4):
TRITD4Bv1G185240, TRITD1Bv1G127150, TRITD5Av1G239730, TRITD1Av1G132620
